Molybdopterin biosynthesis in Rhodococcus wratislaviensis NBRC 100605

Class: Cofactor biosynthesis. Proteins placed by automatic annotation (unreviewed entries).

Member: molybdopterin molybdotransferase (EC 2.10.1.1). Genes: RW1_095_02300 (X0QGC3), moeA (RW1_097_01360, X0QI81), RW1_097_00780 (X0RJC9)
  adenylyl-molybdopterin + molybdate = Mo-molybdopterin + AMP + H(+) [RHEA:35047]
Member: GTP 3',8-cyclase (EC 4.1.99.22). Genes: moaA (RW1_097_01370, X0Q4P2)
  GTP + AH2 + S-adenosyl-L-methionine = (8S)-3',8-cyclo-7,8-dihydroguanosine 5'-triphosphate + 5'-deoxyadenosine + L-methionine + A + H(+) [RHEA:49576]
Member: cyclic pyranopterin monophosphate synthase (EC 4.6.1.17). Genes: moaCB (RW1_097_01350, X0QK84)
  (8S)-3',8-cyclo-7,8-dihydroguanosine 5'-triphosphate = cyclic pyranopterin phosphate + diphosphate [RHEA:49580]
